# Exopolysaccharide biosynthesis - Novosphingobium humi
KEGG pathway nhum00543
Organism: Novosphingobium humi (Prokaryotes > Bacteria > Alphaproteobacteria > Novosphingobium)
The steps and any description are KEGG's general ones. This genome's genes are matched to them by orthology.
Only part of this genome's gene assignments is listed here.
Class: Metabolism > Glycan biosynthesis and metabolism

Genes
  PQ457_08475: serine acetyltransferase [K00640; EC 2.3.1.30]
  PQ457_09950: serine O-acetyltransferase [K00640; EC 2.3.1.30]
